Pentose phosphate pathway in Mycolicibacterium frederiksbergense

Class: Carbohydrate degradation. Proteins placed by automatic annotation (unreviewed entries).

Sub-pathway: D-ribose 5-phosphate from D-ribulose 5-phosphate (non-oxidative stage)
Step 1 of 1: ribose-5-phosphate isomerase (EC 5.3.1.6). Genes: EXE63_25030 (A0A6H0SB27)
  aldehydo-D-ribose 5-phosphate = D-ribulose 5-phosphate [RHEA:14657]

Sub-pathway: D-glyceraldehyde 3-phosphate and beta-D-fructose 6-phosphate from D-ribose 5-phosphate and D-xylulose 5-phosphate (non-oxidative stage)
Step 2 of 3: transaldolase (EC 2.2.1.2). Genes: tal (EXE63_30655, A0A6H0SB52)
  D-sedoheptulose 7-phosphate + D-glyceraldehyde 3-phosphate = D-erythrose 4-phosphate + beta-D-fructose 6-phosphate [RHEA:17053]

Sub-pathway: D-ribulose 5-phosphate from D-glucose 6-phosphate (oxidative stage)
Step 1 of 3: glucose-6-phosphate dehydrogenase (NADP(+)) (EC 1.1.1.49); glucose-6-phosphate dehydrogenase [NAD(P)(+)] (EC 1.1.1.363). Genes: zwf (EXE63_19905, A0A6H0S6W6), zwf (EXE63_30660, A0A6H0SBQ6), zwf (EXE63_11985, A0A6H0SC98)
  D-glucose 6-phosphate + NADP(+) = 6-phospho-D-glucono-1,5-lactone + NADPH + H(+) [RHEA:15841]
Step 2 of 3: 6-phosphogluconolactonase (EC 3.1.1.31). Genes: pgl (EXE63_30670, A0A6H0SC90)
  6-phospho-D-glucono-1,5-lactone + H2O = 6-phospho-D-gluconate + H(+) [RHEA:12556]
Step 3 of 3: phosphogluconate dehydrogenase (NADP(+)-dependent, decarboxylating) (EC 1.1.1.44). Genes: gndA (EXE63_28290, A0A6H0S9Q2)
  6-phospho-D-gluconate + NADP(+) = D-ribulose 5-phosphate + CO2 + NADPH [RHEA:10116]

Not placed at a step:
Member: D-erythrulose 4-phosphate isomerase (EC 5.3.1.34). Genes: EXE63_12575 (A0A6H0S3A7)
  D-erythrulose 4-phosphate = D-erythrose 4-phosphate [RHEA:48784]
